One subsystem of EMBL GEMs Ruegeria atlantica CECT 4292, a genome-scale metabolic model of Ruegeria atlantica CECT 4292: 3 reactions and 1 gene.
The model file names no subsystems; reactions are grouped by the subsystem or pathway that their identifiers have in BiGG, VMH, KEGG or MetaCyc, so a group may be only a fragment of its pathway.

reaction | equation | compartment | EC | gene rule | PMID
FMN reductase  NADPH dependent | FMN + H+ + NADPH → NADP+ + Flavin mononucleotide reduced | cytosol | - | - | -
NADH dehydrogenase  Menaquinone 7  no proton | H+ + NADH + Menaquinone 7 → NAD+ + Menaquinol 7 | cytosol | - | RUA4292_RS14825 [WP_058275691_1] | -
Nitrate reductase | 2 H+ [cytosol] + Nitrate [cytosol] + Menaquinol 7 [cytosol] → H2O [cytosol] + Nitrite [cytosol] + 2 H+ [extracellular space] + Menaquinone 7 [cytosol] | several | - | - | -

Subsystem: Membrane bioenergetics